Organism: Vulgatibacter incomptus. Proteins placed by automatic annotation (unreviewed entries).

Sub-pathway: CMP-3-deoxy-D-manno-octulosonate from 3-deoxy-D-manno-octulosonate and CTP
Step 1 of 1: 3-deoxy-manno-octulosonate cytidylyltransferase (EC 2.7.7.38). Genes: kdsB (AKJ08_2628, A0A0K1PFQ5)
  3-deoxy-alpha-D-manno-oct-2-ulosonate + CTP = CMP-3-deoxy-beta-D-manno-octulosonate + diphosphate [RHEA:23448]

Pathway: CMP-3-deoxy-D-manno-octulosonate biosynthesis (nucleotide-sugar biosynthesis) in Vulgatibacter incomptus.
